Organism: Anthoceros agrestis
Source: MapMan bin assignment (PLAZA 5.0)

TFC cofactors (7):
AagrBONN_evm.TU.Sc2ySwM_117.1918 AagrBONN_evm.TU.Sc2ySwM_344.164 AagrBONN_evm.TU.Sc2ySwM_228.35 AagrBONN_evm.TU.Sc2ySwM_344.4267 AagrBONN_evm.TU.Sc2ySwM_344.5166 AagrBONN_evm.TU.Sc2ySwM_228.4763 AagrBONN_evm.TU.Sc2ySwM_368.563

Cofactor (2):
AagrBONN_evm.TU.Sc2ySwM_228.5565, AagrBONN_evm.TU.Sc2ySwM_369.478

MapMan bin: Cytoskeleton organisation > actin and tubulin folding > post-CCT Tubulin folding pathway
Identifier: 20.3.3
Parent bin: Cytoskeleton organisation > actin and tubulin folding
Child terms with annotated genes: Cytoskeleton organisation > actin and tubulin folding > post-CCT Tubulin folding pathway > TFC tubulin folding cofactors (7); Cytoskeleton organisation > actin and tubulin folding > post-CCT Tubulin folding pathway > tubulin folding cofactor (ARL2) (2)
